Lipopolysaccharide biosynthesis in Thalassospira lohafexi

Class: Bacterial outer membrane biogenesis. Proteins placed by automatic annotation (unreviewed entries).

Member: 3-deoxy-8-phosphooctulonate synthase (EC 2.5.1.55). Genes: kdsA (COO92_05865, A0A2N3LAH7)
  D-arabinose 5-phosphate + phosphoenolpyruvate + H2O = 3-deoxy-alpha-D-manno-2-octulosonate-8-phosphate + phosphate [RHEA:14053]
